A KEGG organism pathway
Organism: Paludihabitans sp. MB14-C6 (Prokaryotes > Bacteria > Clostridia > Paludihabitans)
The steps and any description are KEGG's general ones. This genome's genes are matched to them by orthology.

Interactions and regulation (reference wiring, genes placed by orthology)
RBG61_01805 [luxS] is linked to R-THMF (relation type not given).

Genes
RBG61_01805: S-ribosylhomocysteine lyase [K07173; EC 4.4.1.21]
hfq (RBG61_00155): RNA chaperone Hfq [K03666]
RBG61_02675: response regulator transcription factor [K07667]
RBG61_13540: response regulator transcription factor [K07667]
RBG61_10185: accessory gene regulator B family protein [K07813]
RBG61_00840: peptide ABC transporter substrate-binding protein [K15580]
RBG61_09955: peptide ABC transporter substrate-binding protein [K15580]
RBG61_09965: ABC transporter permease [K15582]
RBG61_09970: ABC transporter ATP-binding protein [K15583]
RBG61_09975: ATP-binding cassette domain-containing protein [K10823]
RBG61_07170: YidC/Oxa1 family membrane protein insertase [K03217]
secE (RBG61_05420): preprotein translocase subunit SecE [K03073]
secG (RBG61_04565): preprotein translocase subunit SecG [K03075]
secY (RBG61_05730): preprotein translocase subunit SecY [K03076]
yajC (RBG61_00225): preprotein translocase subunit YajC [K03210]
secA (RBG61_01025): preprotein translocase subunit SecA [K03070; EC 7.4.2.8]
ftsY (RBG61_03165): signal recognition particle-docking protein FtsY [K03110]
ffh (RBG61_09815): signal recognition particle protein [K03106; EC 3.6.5.4]
spo0A (RBG61_12415): sporulation transcription factor Spo0A [K07699]

This pathway is Quorum sensing - Paludihabitans sp. MB14-C6.
KEGG pathway palm02024
Class: Cellular Processes > Cellular community - prokaryotes
